Hydrogen sulfide biosynthesis in Photobacterium gaetbulicola Gung47

Class: Sulfur metabolism. Proteins placed by automatic annotation (unreviewed entries).

Sub-pathway: sulfite from sulfate
Step 1 of 3: sulfate adenylyltransferase (EC 2.7.7.4). Genes: cysD (H744_2c0012, A0A0C5W5P5), cysN (H744_2c0011, A0A0C5WUS5)
  sulfate + ATP + H(+) = adenosine 5'-phosphosulfate + diphosphate [RHEA:18133]
Step 2 of 3: adenylyl-sulfate kinase (EC 2.7.1.25). Genes: cysC (H744_2c0009, A0A0C5WI36)
  adenosine 5'-phosphosulfate + ATP = 3'-phosphoadenylyl sulfate + ADP + H(+) [RHEA:24152]
Step 3 of 3: phosphoadenylyl-sulfate reductase (thioredoxin) (EC 1.8.4.8). Genes: cysH (H744_2c0020, A0A0C5WP20)
  [thioredoxin]-disulfide + sulfite + adenosine 3',5'-bisphosphate + 2 H(+) = [thioredoxin]-dithiol + 3'-phosphoadenylyl sulfate [RHEA:11724]

Sub-pathway: hydrogen sulfide from sulfite (NADPH route)
Step 1 of 1: assimilatory sulfite reductase (NADPH) (EC 1.8.1.2). Genes: cysJ (H744_2c0022, A0A0C5W5Q2), cysI (H744_2c0021, A0A0C5WUT2)
  hydrogen sulfide + 3 NADP(+) + 3 H2O = sulfite + 3 NADPH + 4 H(+) [RHEA:13801]
